One subsystem of EMBL GEMs Rhizobium arenae MIM27, a genome-scale metabolic model of Rhizobium arenae MIM27: 7 reactions and 1 gene.
The model file names no subsystems; reactions are grouped by the subsystem or pathway that their identifiers have in BiGG, VMH, KEGG or MetaCyc, so a group may be only a fragment of its pathway.

1. FMN dependent monooxygenase  ethanesulfonate
   O2 + Ethanesulfonate + Flavin mononucleotide reduced → Acetaldehyde + FMN + H+ + H2O + Sulfite  (cytosol)
   Genes: WP_075289286.1

2. FmnRD dependent monooxygenase  methanesulfonate
   Methanesulfonate + O2 + Flavin mononucleotide reduced → Formaldehyde + FMN + H+ + H2O + Sulfite  (cytosol)
   Genes: WP_075289286.1

3. FMN dependent monooxygenase  butanesulfonate
   O2 + Butanesulfonate + Flavin mononucleotide reduced → Butanal + FMN + H+ + H2O + Sulfite  (cytosol)
   Genes: WP_075289286.1

4. FMN dependent monooxygenase  hexanesulfonate
   O2 + Flavin mononucleotide reduced + Hexanesulfonate → FMN + H+ + H2O + Sulfite + Hexanal  (cytosol)
   Genes: WP_075289286.1

5. FMN dependent monooxygenase  taurine
   O2 + Taurine + Flavin mononucleotide reduced → FMN + H+ + H2O + Sulfite + Aminoacetaldehyde  (cytosol)
   Genes: WP_075289286.1

6. FMN dependent monooxygenase  sulfoacetate
   O2 + Flavin mononucleotide reduced + Sulfoacetate → FMN + Glyoxylate + H+ + H2O + Sulfite  (cytosol)
   Genes: WP_075289286.1

7. FMN dependent monooxygenase  isethionate
   O2 + Flavin mononucleotide reduced + Isethionate → FMN + Glycolaldehyde + H+ + H2O + Sulfite  (cytosol)
   Genes: WP_075289286.1

Subsystem: Phosphate and sulfur